Protein processing in endoplasmic reticulum - Mucilaginibacter ginkgonis
KEGG pathway mgik04141
Organism: Mucilaginibacter ginkgonis (Prokaryotes > Bacteria > Bacteroidota > Mucilaginibacter)
Derived from the reference map by orthology, which does not show that the pathway is active here.
Class: Genetic Information Processing > Folding, sorting and degradation

The endoplasmic reticulum (ER) is a subcellular organelle where proteins are folded with the help of lumenal chaperones. Newly synthesized peptides enter the ER via the sec61 pore and are glycosylated. Correctly folded proteins are packaged into transport vesicles that shuttle them to the Golgi complex. Misfolded proteins are retained within the ER lumen in complex with molecular chaperones. Proteins that are terminally misfolded bind to BiP and are directed toward degradation through the proteasome in a process called ER-associated degradation (ERAD). Accumulation of misfolded proteins in the ER causes ER stress and activates a signaling pathway called the unfolded protein response (UPR). In certain severe situations, however, the protective mechanisms activated by the UPR are not sufficient to restore normal ER function and cells die by apoptosis.

## Genes
- htpG (GO620_007775): molecular chaperone HtpG [K04079]
- GO620_005615: Hsp20/alpha crystallin family protein [K13993]
